Adenosylcobalamin biosynthesis in Thiobaca trueperi

Class: Cofactor biosynthesis. Proteins placed by automatic annotation (unreviewed entries).

Sub-pathway: cob(II)yrinate a,c-diamide from sirohydrochlorin (anaerobic route)
Step 10 of 10: cobyrinate a,c-diamide synthase (glutamine-hydrolyzing) (EC 6.3.5.11). Genes: cbiA (EDC35_11193, A0A4R3MVY1)
  cob(II)yrinate + 2 L-glutamine + 2 ATP + 2 H2O = cob(II)yrinate a,c diamide + 2 L-glutamate + 2 ADP + 2 phosphate + 2 H(+) [RHEA:26289]

Sub-pathway: adenosylcobalamin from cob(II)yrinate a,c-diamide
Step 5 of 7: adenosylcobinamide-phosphate guanylyltransferase (EC 2.7.7.62); adenosylcobinamide kinase (EC 2.7.1.156). Genes: EDC35_10739 (A0A4R3MW85)
  adenosylcob(III)inamide phosphate + GTP + H(+) = adenosylcob(III)inamide-GDP + diphosphate [RHEA:22712]
  adenosylcob(III)inamide + GTP = adenosylcob(III)inamide phosphate + GDP + H(+) [RHEA:15765]
  adenosylcob(III)inamide + ATP = adenosylcob(III)inamide phosphate + ADP + H(+) [RHEA:15769]
Step 7 of 7: adenosylcobinamide-GDP ribazoletransferase (EC 2.7.8.26). Genes: cobS (EDC35_108147, A0A4R3MSZ8)
  alpha-ribazole 5'-phosphate + adenosylcob(III)inamide-GDP = adenosylcob(III)alamin 5'-phosphate + GMP + H(+) [RHEA:23560]
  alpha-ribazole + adenosylcob(III)inamide-GDP = adenosylcob(III)alamin + GMP + H(+) [RHEA:16049]

Sub-pathway: precorrin-2 from uroporphyrinogen III
Step 1 of 1: uroporphyrinogen-III C-methyltransferase (EC 2.1.1.107); precorrin-2 dehydrogenase (EC 1.3.1.76); sirohydrochlorin ferrochelatase (EC 4.99.1.4). Genes: cysG (EDC35_101201, A0A4R3N600)
  uroporphyrinogen III + 2 S-adenosyl-L-methionine = precorrin-2 + 2 S-adenosyl-L-homocysteine + H(+) [RHEA:32459]
  precorrin-2 + NAD(+) = sirohydrochlorin + NADH + 2 H(+) [RHEA:15613]
  siroheme + 2 H(+) = sirohydrochlorin + Fe(2+) [RHEA:24360]

Not placed at a step:
Member: threonine-phosphate decarboxylase (EC 4.1.1.81). Genes: EDC35_104366 (A0A4R3N038)
  O-phospho-L-threonine + H(+) = (R)-1-aminopropan-2-yl phosphate + CO2 [RHEA:11492]
Other members. Genes: EDC35_10746 (A0A4R3MTG0), EDC35_10768 (A0A4R3MTH4), EDC35_10763 (A0A4R3MUE7), cobD (EDC35_10744, A0A4R3MW30), EDC35_10769 (A0A4R3MWB1), EDC35_10771 (A0A4R3MYA5), EDC35_102414 (A0A4R3N410), EDC35_102418 (A0A4R3N4B7), cobD (EDC35_101539, A0A4R3N4W2), cobQ (EDC35_101365, A0A4R3N6D8), EDC35_102420 (A0A4R3N7K9), EDC35_102416 (A0A4R3N849), cbiM (EDC35_101247, A0A4R3N9V8), EDC35_10770 (A0A4V2V143), cbiN (EDC35_101246, A0A4V2V273)
